Peptidoglycan biosynthesis in Mangrovimonas spongiae

Class: Cell wall biogenesis. Proteins placed by automatic annotation (unreviewed entries).

Member: D-alanine--D-alanine ligase (EC 6.3.2.4). Genes: ddl (EJA19_09805, A0A3R9M7R0)
  2 D-alanine + ATP = D-alanyl-D-alanine + ADP + phosphate + H(+) [RHEA:11224]
Member: UDP-N-acetylmuramate dehydrogenase (EC 1.3.1.98). Genes: murB (EJA19_03925, A0A428K6E1)
  UDP-N-acetyl-alpha-D-muramate + NADP(+) = UDP-N-acetyl-3-O-(1-carboxyvinyl)-alpha-D-glucosamine + NADPH + H(+) [RHEA:12248]
Member: glutamate racemase (EC 5.1.1.3). Genes: murI (EJA19_07995, A0A3R9NN95)
  L-glutamate = D-glutamate [RHEA:12813]
Member: UDP-N-acetylmuramoyl-L-alanine--D-glutamate ligase (EC 6.3.2.9). Genes: murD (EJA19_03500, A0A428K676)
  UDP-N-acetyl-alpha-D-muramoyl-L-alanine + D-glutamate + ATP = UDP-N-acetyl-alpha-D-muramoyl-L-alanyl-D-glutamate + ADP + phosphate + H(+) [RHEA:16429]
Member: UDP-N-acetylglucosamine 1-carboxyvinyltransferase (EC 2.5.1.7). Genes: murA (EJA19_05265, A0A428K1T1)
  phosphoenolpyruvate + UDP-N-acetyl-alpha-D-glucosamine = UDP-N-acetyl-3-O-(1-carboxyvinyl)-alpha-D-glucosamine + phosphate [RHEA:18681]
Member: UDP-N-acetylmuramate--L-alanine ligase (EC 6.3.2.8). Genes: murC (EJA19_03515, A0A428K6K8)
  UDP-N-acetyl-alpha-D-muramate + L-alanine + ATP = UDP-N-acetyl-alpha-D-muramoyl-L-alanine + ADP + phosphate + H(+) [RHEA:23372]
Member: UDP-N-acetylmuramoyl-L-alanyl-D-glutamate--2,6-diaminopimelate ligase (EC 6.3.2.13). Genes: murE (EJA19_03490, A0A3R9UX00)
  UDP-N-acetyl-alpha-D-muramoyl-L-alanyl-D-glutamate + meso-2,6-diaminopimelate + ATP = UDP-N-acetyl-alpha-D-muramoyl-L-alanyl-gamma-D-glutamyl-meso-2,6-diaminopimelate + ADP + phosphate + H(+) [RHEA:23676]
Member: UDP-N-acetylmuramoyl-tripeptide--D-alanyl-D-alanine ligase (EC 6.3.2.10). Genes: murF (EJA19_06640, A0A3R9MHI2)
  D-alanyl-D-alanine + UDP-N-acetyl-alpha-D-muramoyl-L-alanyl-gamma-D-glutamyl-meso-2,6-diaminopimelate + ATP = UDP-N-acetyl-alpha-D-muramoyl-L-alanyl-gamma-D-glutamyl-meso-2,6-diaminopimeloyl-D-alanyl-D-alanine + ADP + phosphate + H(+) [RHEA:28374]
Member: phospho-N-acetylmuramoyl-pentapeptide-transferase (EC 2.7.8.13). Genes: mraY (EJA19_03495, A0A428K6A9)
  UDP-N-acetyl-alpha-D-muramoyl-L-alanyl-gamma-D-glutamyl-meso-2,6-diaminopimeloyl-D-alanyl-D-alanine + di-trans,octa-cis-undecaprenyl phosphate = di-trans,octa-cis-undecaprenyl diphospho-N-acetyl-alpha-D-muramoyl-L-alanyl-D-glutamyl-meso-2,6-diaminopimeloyl-D-alanyl-D-alanine + UMP [RHEA:28386]
Member: undecaprenyldiphospho-muramoylpentapeptide beta-N-acetylglucosaminyltransferase (EC 2.4.1.227). Genes: murG (EJA19_03510, A0A428K6R4)
  di-trans,octa-cis-undecaprenyl diphospho-N-acetyl-alpha-D-muramoyl-L-alanyl-D-glutamyl-meso-2,6-diaminopimeloyl-D-alanyl-D-alanine + UDP-N-acetyl-alpha-D-glucosamine = di-trans,octa-cis-undecaprenyl diphospho-[N-acetyl-alpha-D-glucosaminyl-(1->4)]-N-acetyl-alpha-D-muramoyl-L-alanyl-D-glutamyl-meso-2,6-diaminopimeloyl-D-alanyl-D-alanine + UDP + H(+) [RHEA:31227]
